Pathway: Glyoxylate and dicarboxylate metabolism - Mycobacteroides chelonae
KEGG pathway mche00630
Organism: Mycobacteroides chelonae (Prokaryotes > Bacteria > Actinomycetota > Mycobacteroides)
The steps and any description are KEGG's general ones. This genome's genes are matched to them by orthology.
Class: Metabolism > Carbohydrate metabolism

[Propanoyl-CoA metabolism, propanoyl-CoA => succinyl-CoA (module M00741, complete in this genome)]
1) Propanoyl-CoA => (S)-Methylmalonyl-CoA. ATP + Propanoyl-CoA + HCO3- <=> ADP + Orthophosphate + (S)-Methylmalonyl-CoA (R01859, EC 6.4.1.3). Catalysed by acetyl-CoA/propionyl-CoA/long-chain acyl-CoA carboxylase, biotin carboxylase, biotin carboxyl carrier protein: BB28_18620; acetyl-CoA/propionyl-CoA carboxylase carboxyl transferase subunit: BB28_09680; propionyl-CoA/long-chain acyl-CoA carboxylase carboxyl transferase subunit: BB28_18545; acyl-CoA carboxylase epsilon subunit: BB28_18550.
2) (S)-Methylmalonyl-CoA => (R)-Methylmalonyl-CoA. (R)-Methylmalonyl-CoA <=> (S)-Methylmalonyl-CoA (R02765, EC 5.1.99.1). Catalysed by methylmalonyl-CoA/ethylmalonyl-CoA epimerase: BB28_07280.
3) (R)-Methylmalonyl-CoA <=> Succinyl-CoA (R00833, EC 5.4.99.2). Catalysed by methylmalonyl-CoA mutase: BB28_13530, BB28_13535.

[Glyoxylate cycle (module M00012, partly present)]
1) Acetyl-CoA + Oxaloacetate <=> Citrate. Citrate + CoA <=> Acetyl-CoA + H2O + Oxaloacetate (R00351, EC 2.3.3.1, 2.3.3.5). Catalysed by citrate synthase: BB28_23565, BB28_04215, BB28_04280.
2) Citrate <=> cis-Aconitate. Citrate <=> cis-Aconitate + H2O (R01325, EC 4.2.1.3). Catalysed by aconitate hydratase: acnA (BB28_13630).
3) cis-Aconitate <=> Isocitrate. Isocitrate <=> cis-Aconitate + H2O (R01900, EC 4.2.1.3). Catalysed by aconitate hydratase: acnA.
4) Isocitrate => Glyoxylate. Isocitrate <=> Succinate + Glyoxylate (R00479, EC 4.1.3.1). Catalysed by isocitrate/methylisocitrate lyase: BB28_21090.
5) Acetyl-CoA + Glyoxylate <=> (S)-Malate. (S)-Malate + CoA <=> Acetyl-CoA + H2O + Glyoxylate (R00472, EC 2.3.3.9). Catalysed by malate synthase: BB28_12060.
6) (S)-Malate <=> Oxaloacetate. Reaction R00342. No gene is listed for this step.

[Further reactions]
* Acetyl-CoA => Acetoacetyl-CoA. 2 Acetyl-CoA <=> CoA + Acetoacetyl-CoA (R00238, EC 2.3.1.9). Catalysed by acetyl-CoA C-acetyltransferase: BB28_19595, BB28_05920, BB28_07285, BB28_21465, BB28_02865, BB28_02930, BB28_22760, BB28_03880, BB28_03960.
* (2S)-Ethylmalonyl-CoA <=> (2R)-Ethylmalonyl-CoA (R09979, EC 5.1.99.1). Catalysed by methylmalonyl-CoA/ethylmalonyl-CoA epimerase: BB28_07280.
* 2-Phosphoglycolate => Glycolate. 2-Phosphoglycolate + H2O <=> Glycolate + Orthophosphate (R01334, EC 3.1.3.18). Catalysed by phosphoglycolate phosphatase: BB28_09905.
* Glycolate + Oxygen <=> Glyoxylate + Hydrogen peroxide (R00475, EC 1.1.3.15). Catalysed by glycolate dehydrogenase FAD-linked subunit: BB28_06920.
* Hydrogen peroxide => Oxygen. 2 Hydrogen peroxide <=> Oxygen + 2 H2O (R00009, EC 1.11.1.6). Catalysed by catalase: BB28_09510, BB28_01710.
* Glycine => L-Serine. 5,10-Methylenetetrahydrofolate + Glycine + H2O <=> Tetrahydrofolate + L-Serine (R00945, EC 2.1.2.1). Catalysed by glycine hydroxymethyltransferase: BB28_06115.
* Glycine => Ammonia. Glycine + Tetrahydrofolate + NAD+ <=> 5,10-Methylenetetrahydrofolate + Ammonia + CO2 + NADH + H+ (R01221, EC 1.4.1.27). Catalysed by glycine cleavage system P protein (glycine dehydrogenase): BB28_12050; dihydrolipoyl dehydrogenase: BB28_21270; glycine cleavage system T protein (aminomethyltransferase): BB28_10135; glycine cleavage system H protein: BB28_12025.
* Oxalate => Formate. Oxalate <=> Formate + CO2 (R00522, EC 4.1.1.2). Catalysed by oxalate decarboxylase: BB28_24260.
* Formate <=> CO2. Formate + NAD+ <=> H+ + CO2 + NADH (R00519, EC 1.17.1.9). Catalysed by formate dehydrogenase: BB28_04530.
* 2-Oxoglutarate + Glyoxylate => 2-Hydroxy-3-oxoadipate. 2-Hydroxy-3-oxoadipate + CO2 <=> 2-Oxoglutarate + Glyoxylate (R00474, EC 2.2.1.5). Catalysed by multifunctional 2-oxoglutarate metabolism enzyme: kgd (BB28_06860).
* Glycolate => Glyoxylate. Glycolate + Acceptor <=> Glyoxylate + Reduced acceptor (R00476, EC 1.1.99.14). Catalysed by glycolate dehydrogenase FAD-linked subunit: BB28_06920.
* L-Glutamate => L-Glutamine. ATP + L-Glutamate + Ammonia <=> ADP + Orthophosphate + L-Glutamine (R00253, EC 6.3.1.2). Catalysed by glutamine synthetase: BB28_10005, BB28_10060.
* D-Glycerate => 2-Phospho-D-glycerate. D-Glycerate + ATP <=> 2-Phospho-D-glycerate + ADP (R08572, EC 2.7.1.165). Catalysed by glycerate 2-kinase: BB28_10170.
* Acetate => Acetyl-CoA. ATP + Acetate + CoA <=> AMP + Diphosphate + Acetyl-CoA (R00235, EC 6.2.1.1). Catalysed by acetyl-CoA synthetase: BB28_02130.
* N-Formylderivatives => Formate. Formamide + H2O <=> Formate + Ammonia (R00524, EC 3.5.1.49). Catalysed by formamidase: BB28_02800.
* N-Formylderivatives => Formate. 10-Formyltetrahydrofolate + H2O <=> Formate + Tetrahydrofolate (R00944, EC 3.5.1.10). Catalysed by formyltetrahydrofolate deformylase: BB28_06445.
* meso-Tartaric acid <=> 2-Hydroxy-3-oxosuccinate. meso-Tartaric acid + NAD+ <=> 2-Hydroxy-3-oxosuccinate + NADH + H+ (R02545, EC 1.1.1.93). Catalysed by tartrate dehydrogenase/decarboxylase / D-malate dehydrogenase: BB28_22635.
* (R,R)-Tartaric acid <=> 2-Hydroxy-3-oxosuccinate. (R,R)-Tartaric acid + NAD+ <=> 2-Hydroxy-3-oxosuccinate + NADH + H+ (R06180, EC 1.1.1.93). Catalysed by tartrate dehydrogenase/decarboxylase / D-malate dehydrogenase: BB28_22635.

[Compounds on the reference map, across all species]
Oxygen; CO2; Ammonia; Pyruvate; Acetyl-CoA; L-Glutamate; 2-Oxoglutarate; Hydrogen peroxide; Acetate; Oxaloacetate; Glycine; Succinate; Glyoxylate; Formate; L-Glutamine; L-Serine; Succinyl-CoA; Propanoyl-CoA; Glycerone phosphate; Butanoyl-CoA; (S)-Malate; Citrate; Glycolate; Hydroxypyruvate; 3-Phospho-D-glycerate; Oxalate; D-Glycerate; Glycolaldehyde; Isocitrate; Oxalyl-CoA; Acetoacetyl-CoA; cis-Aconitate; meso-Tartaric acid; 2-Phospho-D-glycerate; (S)-Methylmalonyl-CoA; Formyl-CoA; Crotonoyl-CoA; Pentanoyl-CoA; (R,R)-Tartaric acid; Dihydroxyfumarate; 2-Phosphoglycolate; 4-Hydroxy-2-oxoglutarate; 2-Hydroxy-3-oxopropanoate; D-Ribulose 1,5-bisphosphate; (R)-Methylmalonyl-CoA; Ethylene glycol; Mesaconate; 3-Ethylmalate; 3-Oxalomalate; 3-Propylmalate; Formyl phosphate; 2-Hydroxy-3-oxoadipate; 2-Hydroxy-3-oxosuccinate; trans-2,3-Epoxysuccinate; (R)-3-Hydroxybutanoyl-CoA; L-threo-3-Methylaspartate; L-Malyl-CoA; L-erythro-3-Methylmalyl-CoA; 2-Methylfumaryl-CoA; N-Formylderivatives; (2S)-Ethylmalonyl-CoA; (2S)-Methylsuccinyl-CoA; (2R)-Ethylmalonyl-CoA; D-Ribulose 1-phosphate

[Modules complete in this genome]
* Propanoyl-CoA metabolism, propanoyl-CoA => succinyl-CoA (M00741)
* Glycine cleavage system (M00621)

[Related pathways]
* Glycolysis / Gluconeogenesis; Citrate cycle (TCA cycle); Pentose phosphate pathway; Ascorbate and aldarate metabolism; Fatty acid degradation; Purine metabolism; Alanine, aspartate and glutamate metabolism; Glycine, serine and threonine metabolism; Pyruvate metabolism; Carbon fixation by Calvin cycle; Vitamin B6 metabolism; Nitrogen metabolism
